(S)-allantoin degradation in Deinococcus cavernae

Class: Nitrogen metabolism. Proteins placed by automatic annotation (unreviewed entries).

Sub-pathway: allantoate from (S)-allantoin
Step 1 of 1: allantoinase (EC 3.5.2.5). Genes: allB (D3875_02210, A0A418VH23)
  (S)-allantoin + H2O = allantoate + H(+) [RHEA:17029]
